One subsystem of EMBL GEMs Shimia marina CECT 7688, a genome-scale metabolic model of Shimia marina CECT 7688: 16 reactions and 8 genes.
The model file names no subsystems; reactions are grouped by the subsystem or pathway that their identifiers have in BiGG, VMH, KEGG or MetaCyc, so a group may be only a fragment of its pathway.

reaction | equation | compartment | EC | gene rule | PMID
Lysine oxygenase | L-Lysine + O2 → CO2 + H+ + H2O + 5-Aminopentanamide | cytosol | 1.13.12.2 | - | -
APENTAMAH | H2O + 5-Aminopentanamide → 5-Aminopentanoate + Ammonia | cytosol | 3.5.1.30 | - | -
5-aminopentanoate:2-oxoglutarate aminotransferase | 2-Oxoglutarate + 5-Aminopentanoate ⇌ L-Glutamate + 5-Oxopentanoate | cytosol | 2.6.1.48 | - | -
2 aminoadipate transaminase | L-Glutamate + 2 Oxoadipate ⇌ 2-Oxoglutarate + L 2 Aminoadipate | cytosol | 2.6.1.39 | - | -
D Lysine2 oxoglutarate aminotransferase | 2-Oxoglutarate + D-Lysine ⇌ D-Glutamate + 6-Amino-2-oxohexanoate | cytosol | - | - | -
PPD2CSPp spontaneous cyclization reaction | 6-Amino-2-oxohexanoate ⇌ H2O + Delta1-Piperideine-2-carboxylate | cytosol | - | - | -
L PipecolateNADP 2 oxidoreductase | H+ + NADPH + Delta1-Piperideine-2-carboxylate → NADP+ + L-Pipecolate | cytosol | 1.5.1.21 | WP_058238243.1 | -
L Pipecolateoxygen 1 6 oxidoreductase | O2 + L-Pipecolate → H+ + Hydrogen peroxide + 2,3,4,5-Tetrahydropyridine-2-carboxylate | cytosol | 1.5.3.7 | - | -
AAPSAS | H+ + H2O + 2,3,4,5-Tetrahydropyridine-2-carboxylate ⇌ L 2 Aminoadipate 6 semialdehyde | cytosol | 1.2.1.31, 1.4.1.18 | - | -
L-aminoadipate-semialdehyde dehydrogenase (NADH) | H2O + NAD+ + L 2 Aminoadipate 6 semialdehyde → 2 H+ + NADH + L 2 Aminoadipate | cytosol | 1.2.1.31 | - | -
Glutarate-semialdehyde:NAD+ oxidoreductase | H2O + NAD+ + 5-Oxopentanoate → 2 H+ + NADH + Glutarate | cytosol | 1.2.1.20 | WP_058239810.1 or WP_058240366.1 or WP_058240518.1 | -
Glutaryl-CoA synthetase | ATP + CoA + Glutarate → ADP + Phosphate + Glutaryl-CoA | cytosol | 6.2.1.6 | WP_058241417.1 | -
Glutaryl-CoA dehydrogenase (citosol) | FAD + H+ + Glutaryl-CoA → Crotonoyl-CoA + CO2 + FADH2 | cytosol | 1.3.99.7 | WP_058240741.1 | -
Lysine racemase | L-Lysine ⇌ D-Lysine | cytosol | 5.1.1.9 | - | -
2 Oxoadipatelipoamde 2 oxidoreductase decarboxylating and acceptor succinylating | H+ + 2 Oxoadipate + Lipoamide → CO2 + S-Glutaryldihydrolipoamide | cytosol | 1.2.4.2 | WP_058241415.1 | -
Glutaryl CoAdihydrolipoamide S succinyltransferase | CoA + S-Glutaryldihydrolipoamide → Dihydrolipoamide + Glutaryl-CoA | cytosol | 2.3.1.61 | WP_058241416.1 | -

Subsystem: Lysine metabolism